# RNA biosynthesis > RNA polymerase II-dependent transcription > transcription termination > R-loop removal

Organism: Glycine max
Source: MapMan bin assignment (MapMan store resource 533)

RNA biosynthesis > RNA polymerase II-dependent transcription > transcription termination > R-loop removal > R-loop reader protein (ALBA1/2) (9):
- LOC100305539 (uncharacterized LOC100305539)
- LOC100305998 (uncharacterized LOC100305998)
- LOC100527358 (uncharacterized LOC100527358)
- LOC100527472 (uncharacterized LOC100527472)
- LOC100790121 (uncharacterized protein At2g34160)
- LOC100791768 (uncharacterized protein At2g34160)
- LOC100799167 (uncharacterized protein At2g34160)
- LOC100800712 (uncharacterized protein At2g34160)
- LOC100816274 (uncharacterized protein At2g34160)

RNA biosynthesis > RNA polymerase II-dependent transcription > transcription termination > R-loop removal > ribonuclease (RNH1) (3):
LOC100779114, LOC100796237, LOC100809644

RNA biosynthesis > RNA polymerase II-dependent transcription > transcription termination > R-loop removal > type-1A topoisomerase (TOP3b) (1):
LOC100791807

RNA biosynthesis > RNA polymerase II-dependent transcription > transcription termination > R-loop removal > plastidial DNA:RNA hybrid helicase (RHON1) (4):
- glyma.03g163800
- LOC100305743 (rho domain-containing protein)
- glyma.19g165100
- LOC100795108 (rho-N domain-containing protein 1, chloroplastic)

Identifier: 15.3.6.2
Parent bin: RNA biosynthesis > RNA polymerase II-dependent transcription > transcription termination
Child terms with annotated genes: RNA biosynthesis > RNA polymerase II-dependent transcription > transcription termination > R-loop removal > R-loop reader protein (ALBA1/2) (9); RNA biosynthesis > RNA polymerase II-dependent transcription > transcription termination > R-loop removal > ribonuclease (RNH1) (3); RNA biosynthesis > RNA polymerase II-dependent transcription > transcription termination > R-loop removal > type-1A topoisomerase (TOP3b) (1); RNA biosynthesis > RNA polymerase II-dependent transcription > transcription termination > R-loop removal > plastidial DNA:RNA hybrid helicase (RHON1) (4)
